MapMan bin: RNA processing > mRNA silencing > transacting siRNA pathway > ssRNA polymerase (RDR6)
Species: Aegilops tauschii
Database: MapMan bin assignment (PLAZA 5.0)
Identifier: 16.9.1.1
Parent bin: RNA processing > mRNA silencing > transacting siRNA pathway

Genes assigned to this bin (1):
- AET3Gv21128500
